Organism: Zea mays
Source: MapMan bin assignment (MapMan store resource 537)

Genes assigned to this bin (1):
- LOC100284554 (selenium-binding protein-like)

MapMan bin: RNA processing > organelle machinery > RNA modification > C-to-U RNA editing > PPR-type RNA editing factor activities > RNA editing factor (OTP71)
Identifier: 16.6.2.2.4.27
Parent bin: RNA processing > organelle machinery > RNA modification > C-to-U RNA editing > PPR-type RNA editing factor activities
